Pentose phosphate pathway in Hucho hucho

Class: Carbohydrate degradation. Proteins placed by automatic annotation (unreviewed entries).

Sub-pathway: D-glyceraldehyde 3-phosphate and beta-D-fructose 6-phosphate from D-ribose 5-phosphate and D-xylulose 5-phosphate (non-oxidative stage)
Step 2 of 3: transaldolase (EC 2.2.1.2). Genes: ENSHHUG00000013510.1 (A0A4W5L760), ENSHHUG00000034391.1 (A0A4W5NZK9)
  D-sedoheptulose 7-phosphate + D-glyceraldehyde 3-phosphate = D-erythrose 4-phosphate + beta-D-fructose 6-phosphate [RHEA:17053]

Sub-pathway: D-ribulose 5-phosphate from D-glucose 6-phosphate (oxidative stage)
Step 1 of 3: glucose-6-phosphate dehydrogenase (NADP(+)) (EC 1.1.1.49); glucose-6-phosphate dehydrogenase [NAD(P)(+)] (EC 1.1.1.363). Genes: ENSHHUG00000021155.1 (A0A4W5M564), ENSHHUG00000031659.1 (A0A4W5NL38), ENSHHUG00000047439.1 (A0A4W5QWC1)
  D-glucose 6-phosphate + NADP(+) = 6-phospho-D-glucono-1,5-lactone + NADPH + H(+) [RHEA:15841]
Step 2 of 3: 6-phosphogluconolactonase (EC 3.1.1.31). Genes: ENSHHUG00000014077.1 (A0A4W5L9K5), ENSHHUG00000022996.1 (A0A4W5MD04)
  6-phospho-D-glucono-1,5-lactone + H2O = 6-phospho-D-gluconate + H(+) [RHEA:12556]

Not placed at a step:
Other members. Genes: ENSHHUG00000011655.1 (A0A4W5L1Z2), ENSHHUG00000014371.1 (A0A4W5LBC1), ENSHHUG00000033154.1 (A0A4W5P2S6), ENSHHUG00000034391.1 (A0A4W5P9X8), ENSHHUG00000038425.1 (A0A4W5PKA2)
